# Phytohormone action > cytokinin > perception and signal transduction

Organism: Setaria viridis
Source: MapMan bin assignment (PLAZA 5.0)

Phytohormone action > cytokinin > perception and signal transduction > receptor protein (AHK) (4):
LOC117837366, LOC117835912, LOC117837607, LOC117856976

Phytohormone action > cytokinin > perception and signal transduction > signal transducer (AHP) (5):
- LOC117846335 (histidine-containing phosphotransfer protein 2)
- LOC117848630 (pseudo histidine-containing phosphotransfer protein 5)
- LOC117849745 (pseudo histidine-containing phosphotransfer protein 2)
- LOC117856753 (pseudo histidine-containing phosphotransfer protein 5)
- LOC117862065 (histidine-containing phosphotransfer protein 1)

Phytohormone action > cytokinin > perception and signal transduction > signalling pathway activator (CKI1) (2):
- LOC117835382 (probable histidine kinase 2)
- LOC117852483 (probable histidine kinase 2)

Phytohormone action > cytokinin > perception and signal transduction > B-type ARR response activator (8):
- Sevir.4G207301
- LOC117843690 (two-component response regulator ORR24)
- LOC117853052 (two-component response regulator ORR22)
- LOC117836532 (two-component response regulator EHD1)
- LOC117838394 (two-component response regulator ORR21)
- LOC117841389 (two-component response regulator ORR23)
- LOC117856943 (two-component response regulator ORR26)
- LOC117851512 (two-component response regulator ORR24)

Phytohormone action > cytokinin > perception and signal transduction > A-type ARR response negative regulator (13):
- LOC117865025 (two-component response regulator ORR5)
- LOC117859989 (two-component response regulator ORR12)
- LOC117845373 (two-component response regulator ORR5)
- LOC117863850 (two-component response regulator ORR9)
- Sevir.7G116600
- LOC117861685 (two-component response regulator ORR11)
- LOC117841510 (two-component response regulator ORR2)
- LOC117833566 (two-component response regulator ORR9)
- LOC117848331 (two-component response regulator ORR6)
- LOC117859942 (two-component response regulator ORR12)
- LOC117861827 (two-component response regulator ORR12)
- LOC117865170 (two-component response regulator ORR1)
- LOC117857894 (two-component response regulator ORR4)

Identifier: 11.4.2
Parent bin: Phytohormone action > cytokinin
Child terms with annotated genes: Phytohormone action > cytokinin > perception and signal transduction > receptor protein (AHK) (4); Phytohormone action > cytokinin > perception and signal transduction > signal transducer (AHP) (5); Phytohormone action > cytokinin > perception and signal transduction > signalling pathway activator (CKI1) (2); Phytohormone action > cytokinin > perception and signal transduction > B-type ARR response activator (8); Phytohormone action > cytokinin > perception and signal transduction > A-type ARR response negative regulator (13)
